# Propanoate metabolism - Bifidobacterium lemurum
KEGG pathway blem00640
Organism: Bifidobacterium lemurum (Prokaryotes > Bacteria > Actinomycetota > Bifidobacterium)
Projected from a reference pathway through KEGG orthologs, so not all of it need apply to this organism.
Class: Metabolism > Carbohydrate metabolism

## Reactions
- Propanoyl-CoA => (S)-Methylmalonyl-CoA. ATP + Propanoyl-CoA + HCO3- <=> ADP + Orthophosphate + (S)-Methylmalonyl-CoA (R01859, EC 6.4.1.3). Catalysed by propionyl-CoA carboxylase beta subunit: BL8807_02555; acetyl-CoA/propionyl-CoA/long-chain acyl-CoA carboxylase, biotin carboxylase, biotin carboxyl carrier protein: BL8807_02560.
- Propanoyl phosphate <=> Propanoyl-CoA. Propanoyl-CoA + Orthophosphate <=> Propanoyl phosphate + CoA (R00921, EC 2.3.1.8). Catalysed by phosphate acetyltransferase: pta (BL8807_08720).
- 2-Oxobutanoate <=> Propanoyl-CoA. 2-Oxobutanoate + CoA <=> Propanoyl-CoA + Formate (R06987, EC 2.3.1.54). Catalysed by formate C-acetyltransferase: pflB (BL8807_10955).
- Enzyme N6-(dihydrolipoyl)lysine => Enzyme N6-(lipoyl)lysine. Enzyme N6-(dihydrolipoyl)lysine + NAD+ <=> Enzyme N6-(lipoyl)lysine + NADH + H+ (R07618, EC 1.8.1.4). Catalysed by dihydrolipoyl dehydrogenase: lpdA (BL8807_07880).
- Propanoate <=> Propanoyl phosphate. ATP + Propanoate <=> ADP + Propanoyl phosphate (R01353, EC 2.7.2.1). Catalysed by acetate kinase: BL8807_08715.
- Acetyl-CoA => Malonyl-CoA. ATP + Acetyl-CoA + HCO3- <=> ADP + Orthophosphate + Malonyl-CoA (R00742, EC 6.4.1.2). Catalysed by acetyl-CoA/propionyl-CoA/long-chain acyl-CoA carboxylase, biotin carboxylase, biotin carboxyl carrier protein: BL8807_02560.
- Succinate <=> Succinyl-CoA. ATP + Succinate + CoA <=> ADP + Orthophosphate + Succinyl-CoA (R00405, EC 6.2.1.5). Catalysed by succinyl-CoA synthetase alpha subunit: sucD (BL8807_09585); succinyl-CoA synthetase beta subunit: sucC (BL8807_09590).
- 2-Hydroxybutanoic acid <=> 2-Oxobutanoate. 2-Hydroxybutanoic acid + NAD+ <=> 2-Oxobutanoate + NADH + H+ (R01000, EC 1.1.1.27). Catalysed by L-lactate dehydrogenase: BL8807_10510, BL8807_00335.
- Hydroxyacetone => Propane-1,2-diol. Propane-1,2-diol + NAD+ <=> Hydroxyacetone + NADH + H+ (R10717, EC 1.1.1.6). Catalysed by glycerol dehydrogenase: BL8807_07850.
- Propane-1,2-diol <=> (S)-Lactaldehyde. Propane-1,2-diol + NAD+ <=> (S)-Lactaldehyde + NADH + H+ (R02257, EC 1.1.1.77). Catalysed by lactaldehyde reductase: fucO (BL8807_06855).
- (S)-Lactaldehyde <=> Methylglyoxal. (S)-Lactaldehyde + NAD+ <=> Methylglyoxal + NADH + H+ (R10715, EC 1.1.1.6). Catalysed by glycerol dehydrogenase: BL8807_07850.
